Regulon: Pavir.5KG489300 targets (part 3 of 3)
Species: Panicum virgatum
Database: PlantRegMap

Genes with the motif in their promoter, continued:
Pavir.7KG325200 Pavir.7KG326900 Pavir.7KG334600 Pavir.7KG336700 Pavir.7KG337200 Pavir.7KG337300 Pavir.7KG339300 Pavir.7KG339400 Pavir.7KG344900 Pavir.7KG345700 Pavir.7KG348400 Pavir.7KG348900 Pavir.7KG350200 Pavir.7KG352700 Pavir.7KG357700 Pavir.7KG359100 Pavir.7KG359500 Pavir.7KG361400 Pavir.7KG365200 Pavir.7KG365300 Pavir.7KG366400 Pavir.7KG369600 Pavir.7KG373700 Pavir.7KG375500 Pavir.7KG378100
Pavir.7KG380600 Pavir.7KG385300 Pavir.7KG389100 Pavir.7KG389600 Pavir.7KG397000 Pavir.7KG398300 Pavir.7KG399200 Pavir.7KG401000 Pavir.7KG403300 Pavir.7KG404900 Pavir.7KG407000 Pavir.7KG407300 Pavir.7KG414600 Pavir.7KG420700 Pavir.7KG421700 Pavir.7KG425000 Pavir.7KG425100 Pavir.7KG425700 Pavir.7KG425900 Pavir.7KG426500 Pavir.7KG428600 Pavir.7KG433800 Pavir.7KG435400 Pavir.7NG000200 Pavir.7NG004200
Pavir.7NG005700 Pavir.7NG022400 Pavir.7NG023100 Pavir.7NG025600 Pavir.7NG032500 Pavir.7NG036100 Pavir.7NG037500 Pavir.7NG039500 Pavir.7NG042300 Pavir.7NG042500 Pavir.7NG042700 Pavir.7NG043700 Pavir.7NG044200 Pavir.7NG044600 Pavir.7NG045400 Pavir.7NG045600 Pavir.7NG046500 Pavir.7NG047100 Pavir.7NG048700 Pavir.7NG049200 Pavir.7NG054800 Pavir.7NG057300 Pavir.7NG057400 Pavir.7NG067700 Pavir.7NG068200
Pavir.7NG071000 Pavir.7NG074700 Pavir.7NG075500 Pavir.7NG077400 Pavir.7NG080300 Pavir.7NG086500 Pavir.7NG088400 Pavir.7NG097400 Pavir.7NG099300 Pavir.7NG100100 Pavir.7NG110000 Pavir.7NG110100 Pavir.7NG110200 Pavir.7NG110300 Pavir.7NG111300 Pavir.7NG113400 Pavir.7NG117200 Pavir.7NG121000 Pavir.7NG124400 Pavir.7NG125900 Pavir.7NG127300 Pavir.7NG127900 Pavir.7NG128600 Pavir.7NG129100 Pavir.7NG129800
Pavir.7NG132200 Pavir.7NG132600 Pavir.7NG136000 Pavir.7NG142300 Pavir.7NG142700 Pavir.7NG143800 Pavir.7NG149400 Pavir.7NG153700 Pavir.7NG157300 Pavir.7NG164400 Pavir.7NG167100 Pavir.7NG168000 Pavir.7NG170100 Pavir.7NG175700 Pavir.7NG183900 Pavir.7NG186900 Pavir.7NG191700 Pavir.7NG195600 Pavir.7NG195900 Pavir.7NG198000 Pavir.7NG200000 Pavir.7NG201900 Pavir.7NG205000 Pavir.7NG206900 Pavir.7NG209300
Pavir.7NG213800 Pavir.7NG223200 Pavir.7NG223500 Pavir.7NG223700 Pavir.7NG229600 Pavir.7NG233200 Pavir.7NG237300 Pavir.7NG237700 Pavir.7NG239800 Pavir.7NG245200 Pavir.7NG248900 Pavir.7NG250700 Pavir.7NG250800 Pavir.7NG255200 Pavir.7NG256400 Pavir.7NG264700 Pavir.7NG266600 Pavir.7NG270500 Pavir.7NG271900 Pavir.7NG274500 Pavir.7NG275600 Pavir.7NG276200 Pavir.7NG277700 Pavir.7NG279100 Pavir.7NG279200
Pavir.7NG283000 Pavir.7NG285400 Pavir.7NG291300 Pavir.7NG292900 Pavir.7NG293000 Pavir.7NG294000 Pavir.7NG302100 Pavir.7NG307700 Pavir.7NG309200 Pavir.7NG313400 Pavir.7NG317700 Pavir.7NG323800 Pavir.7NG326500 Pavir.7NG328700 Pavir.7NG330200 Pavir.7NG332700 Pavir.7NG337900 Pavir.7NG340200 Pavir.7NG342900 Pavir.7NG347900 Pavir.7NG362900 Pavir.7NG363000 Pavir.7NG364000 Pavir.7NG364700 Pavir.7NG365400
Pavir.7NG365700 Pavir.7NG366500 Pavir.7NG369000 Pavir.7NG369400 Pavir.7NG369700 Pavir.7NG372800 Pavir.7NG372900 Pavir.7NG374200 Pavir.7NG379900 Pavir.7NG385700 Pavir.7NG386000 Pavir.7NG386100 Pavir.7NG391600 Pavir.7NG398300 Pavir.7NG403800 Pavir.7NG405400 Pavir.7NG409000 Pavir.7NG409500 Pavir.7NG410700 Pavir.7NG411100 Pavir.7NG413000 Pavir.7NG413500 Pavir.7NG415100 Pavir.7NG417000 Pavir.7NG419400
Pavir.7NG425000 Pavir.7NG426300 Pavir.7NG428600 Pavir.7NG443700 Pavir.8KG008200 Pavir.8KG014000 Pavir.8KG014100 Pavir.8KG015500 Pavir.8KG017600 Pavir.8KG019500 Pavir.8KG020700 Pavir.8KG024900 Pavir.8KG026100 Pavir.8KG027900 Pavir.8KG029500 Pavir.8KG033200 Pavir.8KG035300 Pavir.8KG036500 Pavir.8KG043200 Pavir.8KG057500 Pavir.8KG062600 Pavir.8KG066000 Pavir.8KG067200 Pavir.8KG071300 Pavir.8KG072200
Pavir.8KG073300 Pavir.8KG073700 Pavir.8KG079500 Pavir.8KG080400 Pavir.8KG084000 Pavir.8KG090000 Pavir.8KG091100 Pavir.8KG091300 Pavir.8KG094200 Pavir.8KG095100 Pavir.8KG106700 Pavir.8KG108100 Pavir.8KG114300 Pavir.8KG116300 Pavir.8KG116600 Pavir.8KG122900 Pavir.8KG123900 Pavir.8KG124500 Pavir.8KG124600 Pavir.8KG137800 Pavir.8KG140300 Pavir.8KG145900 Pavir.8KG146000 Pavir.8KG148700 Pavir.8KG150400
Pavir.8KG152300 Pavir.8KG154700 Pavir.8KG157100 Pavir.8KG157300 Pavir.8KG157900 Pavir.8KG158000 Pavir.8KG160100 Pavir.8KG163200 Pavir.8KG168200 Pavir.8KG168600 Pavir.8KG169000 Pavir.8KG171300 Pavir.8KG171400 Pavir.8KG171800 Pavir.8KG172400 Pavir.8KG172600 Pavir.8KG173300 Pavir.8KG173400 Pavir.8KG175600 Pavir.8KG180800 Pavir.8KG180900 Pavir.8KG181000 Pavir.8KG189400 Pavir.8KG191100 Pavir.8KG198400
Pavir.8KG199800 Pavir.8KG202600 Pavir.8KG205000 Pavir.8KG205900 Pavir.8KG212100 Pavir.8KG213200 Pavir.8KG226900 Pavir.8KG229100 Pavir.8KG230800 Pavir.8KG233600 Pavir.8KG234200 Pavir.8KG238300 Pavir.8KG239000 Pavir.8KG240100 Pavir.8KG247700 Pavir.8KG249500 Pavir.8KG249600 Pavir.8KG256700 Pavir.8KG262200 Pavir.8KG269900 Pavir.8KG270100 Pavir.8KG272400 Pavir.8KG279700 Pavir.8KG291500 Pavir.8KG293600
Pavir.8KG294100 Pavir.8KG299000 Pavir.8KG304800 Pavir.8KG306800 Pavir.8KG308200 Pavir.8KG312300 Pavir.8KG313200 Pavir.8KG318600 Pavir.8KG319300 Pavir.8KG320100 Pavir.8KG327100 Pavir.8KG327500 Pavir.8KG329900 Pavir.8KG332500 Pavir.8KG337400 Pavir.8KG339100 Pavir.8KG339900 Pavir.8KG343700 Pavir.8KG350400 Pavir.8KG351300 Pavir.8KG353600 Pavir.8KG354100 Pavir.8KG355400 Pavir.8KG356600 Pavir.8KG357200
Pavir.8KG357900 Pavir.8KG359100 Pavir.8KG359200 Pavir.8KG365600 Pavir.8KG366600 Pavir.8KG367500 Pavir.8KG368000 Pavir.8KG368700 Pavir.8KG374700 Pavir.8KG378300 Pavir.8KG379700 Pavir.8KG379900 Pavir.8KG383800 Pavir.8KG385600 Pavir.8KG387600 Pavir.8KG391700 Pavir.8KG394400 Pavir.8KG395800 Pavir.8KG396000 Pavir.8KG400700 Pavir.8NG004900 Pavir.8NG013200 Pavir.8NG013900 Pavir.8NG017900 Pavir.8NG019900
Pavir.8NG025700 Pavir.8NG028100 Pavir.8NG028800 Pavir.8NG032200 Pavir.8NG049100 Pavir.8NG050300 Pavir.8NG054300 Pavir.8NG058600 Pavir.8NG063300 Pavir.8NG063900 Pavir.8NG065700 Pavir.8NG068200 Pavir.8NG071000 Pavir.8NG072300 Pavir.8NG073500 Pavir.8NG073600 Pavir.8NG079400 Pavir.8NG080700 Pavir.8NG081000 Pavir.8NG093400 Pavir.8NG094100 Pavir.8NG104900 Pavir.8NG111800 Pavir.8NG111900 Pavir.8NG115200
Pavir.8NG118300 Pavir.8NG119100 Pavir.8NG122200 Pavir.8NG130000 Pavir.8NG133700 Pavir.8NG134300 Pavir.8NG136200 Pavir.8NG139100 Pavir.8NG147100 Pavir.8NG160400 Pavir.8NG163100 Pavir.8NG164500 Pavir.8NG164800 Pavir.8NG168300 Pavir.8NG173600 Pavir.8NG177400 Pavir.8NG182000 Pavir.8NG182100 Pavir.8NG182300 Pavir.8NG182700 Pavir.8NG183100 Pavir.8NG183500 Pavir.8NG189500 Pavir.8NG193200 Pavir.8NG196400
Pavir.8NG199500 Pavir.8NG199900 Pavir.8NG201100 Pavir.8NG202400 Pavir.8NG203300 Pavir.8NG209200 Pavir.8NG211900 Pavir.8NG212000 Pavir.8NG214500 Pavir.8NG218400 Pavir.8NG219700 Pavir.8NG219900 Pavir.8NG223100 Pavir.8NG228400 Pavir.8NG230300 Pavir.8NG231400 Pavir.8NG234400 Pavir.8NG237100 Pavir.8NG239000 Pavir.8NG240000 Pavir.8NG241300 Pavir.8NG243800 Pavir.8NG248400 Pavir.8NG252500 Pavir.8NG254000
Pavir.8NG257900 Pavir.8NG259100 Pavir.8NG260900 Pavir.8NG261000 Pavir.8NG262100 Pavir.8NG273400 Pavir.8NG280200 Pavir.8NG281700 Pavir.8NG282800 Pavir.8NG284500 Pavir.8NG287100 Pavir.8NG287900 Pavir.8NG289000 Pavir.8NG300100 Pavir.8NG301200 Pavir.8NG318300 Pavir.8NG319100 Pavir.8NG320300 Pavir.8NG322600 Pavir.8NG327300 Pavir.8NG338100 Pavir.8NG338800 Pavir.8NG342700 Pavir.8NG349600 Pavir.8NG352800
Pavir.8NG356200 Pavir.8NG356400 Pavir.9KG000800 Pavir.9KG002700 Pavir.9KG007300 Pavir.9KG011300 Pavir.9KG011800 Pavir.9KG012800 Pavir.9KG017300 Pavir.9KG018000 Pavir.9KG019300 Pavir.9KG019600 Pavir.9KG020000 Pavir.9KG020100 Pavir.9KG020600 Pavir.9KG020700 Pavir.9KG022200 Pavir.9KG022300 Pavir.9KG023400 Pavir.9KG024400 Pavir.9KG025200 Pavir.9KG029400 Pavir.9KG031900 Pavir.9KG034000 Pavir.9KG038700
Pavir.9KG046100 Pavir.9KG053200 Pavir.9KG055600 Pavir.9KG056200 Pavir.9KG061100 Pavir.9KG062200 Pavir.9KG063900 Pavir.9KG066400 Pavir.9KG075200 Pavir.9KG077600 Pavir.9KG078300 Pavir.9KG081800 Pavir.9KG082200 Pavir.9KG086000 Pavir.9KG087100 Pavir.9KG095600 Pavir.9KG095700 Pavir.9KG098600 Pavir.9KG105500 Pavir.9KG105800 Pavir.9KG108600 Pavir.9KG109100 Pavir.9KG116200 Pavir.9KG117000 Pavir.9KG119800
Pavir.9KG120700 Pavir.9KG121400 Pavir.9KG123800 Pavir.9KG127400 Pavir.9KG137700 Pavir.9KG138600 Pavir.9KG151800 Pavir.9KG153200 Pavir.9KG157100 Pavir.9KG163300 Pavir.9KG167000 Pavir.9KG168200 Pavir.9KG168300 Pavir.9KG169800 Pavir.9KG169900 Pavir.9KG170700 Pavir.9KG172800 Pavir.9KG173700 Pavir.9KG175100 Pavir.9KG178300 Pavir.9KG184600 Pavir.9KG192700 Pavir.9KG193200 Pavir.9KG193300 Pavir.9KG193800
Pavir.9KG198400 Pavir.9KG199400 Pavir.9KG201800 Pavir.9KG205700 Pavir.9KG207700 Pavir.9KG208500 Pavir.9KG210700 Pavir.9KG212600 Pavir.9KG214900 Pavir.9KG217600 Pavir.9KG222400 Pavir.9KG222800 Pavir.9KG224200 Pavir.9KG227500 Pavir.9KG229400 Pavir.9KG230500 Pavir.9KG241300 Pavir.9KG246500 Pavir.9KG246600 Pavir.9KG247200 Pavir.9KG249100 Pavir.9KG250300 Pavir.9KG253700 Pavir.9KG255300 Pavir.9KG258400
Pavir.9KG259800 Pavir.9KG262800 Pavir.9KG264000 Pavir.9KG264500 Pavir.9KG269300 Pavir.9KG273900 Pavir.9KG284700 Pavir.9KG289400 Pavir.9KG291700 Pavir.9KG292800 Pavir.9KG294000 Pavir.9KG296000 Pavir.9KG297100 Pavir.9KG297900 Pavir.9KG298800 Pavir.9KG300600 Pavir.9KG300900 Pavir.9KG302600 Pavir.9KG302800 Pavir.9KG306400 Pavir.9KG307600 Pavir.9KG308700 Pavir.9KG309500 Pavir.9KG316200 Pavir.9KG318000
Pavir.9KG318100 Pavir.9KG320300 Pavir.9KG322100 Pavir.9KG327700 Pavir.9KG328400 Pavir.9KG335500 Pavir.9KG335800 Pavir.9KG337600 Pavir.9KG339900 Pavir.9KG341700 Pavir.9KG352800 Pavir.9KG353600 Pavir.9KG359000 Pavir.9KG377400 Pavir.9KG380600 Pavir.9KG381000 Pavir.9KG383000 Pavir.9KG386600 Pavir.9KG388800 Pavir.9KG389700 Pavir.9KG391600 Pavir.9KG395600 Pavir.9KG404900 Pavir.9KG405000 Pavir.9KG405900
Pavir.9KG408100 Pavir.9KG410200 Pavir.9KG414900 Pavir.9KG415500 Pavir.9KG416200 Pavir.9KG416300 Pavir.9KG416400 Pavir.9KG417100 Pavir.9KG420300 Pavir.9KG432600 Pavir.9KG435200 Pavir.9KG439100 Pavir.9KG445200 Pavir.9KG445400 Pavir.9KG445800 Pavir.9KG445900 Pavir.9KG447900 Pavir.9KG449400 Pavir.9KG450800 Pavir.9KG456400 Pavir.9KG461900 Pavir.9KG470800 Pavir.9KG470900 Pavir.9KG472200 Pavir.9KG473600
Pavir.9KG474200 Pavir.9KG474300 Pavir.9KG474500 Pavir.9KG477100 Pavir.9KG487600 Pavir.9KG490700 Pavir.9KG491100 Pavir.9KG496500 Pavir.9KG519100 Pavir.9KG524300 Pavir.9KG529900 Pavir.9KG530000 Pavir.9KG532600 Pavir.9KG542100 Pavir.9KG543000 Pavir.9KG545400 Pavir.9KG549600 Pavir.9KG551500 Pavir.9KG554300 Pavir.9KG559200 Pavir.9KG567800 Pavir.9KG570100 Pavir.9KG579000 Pavir.9KG583000 Pavir.9KG588700
Pavir.9KG592400 Pavir.9KG598100 Pavir.9KG600500 Pavir.9KG602800 Pavir.9KG603100 Pavir.9KG606600 Pavir.9KG607200 Pavir.9KG609400 Pavir.9KG616100 Pavir.9KG627100 Pavir.9KG627500 Pavir.9KG630500 Pavir.9KG634100 Pavir.9KG634300 Pavir.9KG634500 Pavir.9KG634600 Pavir.9KG635400 Pavir.9KG635500 Pavir.9KG638100 Pavir.9KG638200 Pavir.9KG638600 Pavir.9KG640400 Pavir.9KG654200 Pavir.9NG002400 Pavir.9NG004500
Pavir.9NG007400 Pavir.9NG011100 Pavir.9NG011200 Pavir.9NG011400 Pavir.9NG011500 Pavir.9NG012900 Pavir.9NG013300 Pavir.9NG013800 Pavir.9NG014300 Pavir.9NG014400 Pavir.9NG021800 Pavir.9NG022500 Pavir.9NG030100 Pavir.9NG035700 Pavir.9NG037600 Pavir.9NG041500 Pavir.9NG042300 Pavir.9NG042700 Pavir.9NG044600 Pavir.9NG047800 Pavir.9NG049700 Pavir.9NG049900 Pavir.9NG051800 Pavir.9NG052900 Pavir.9NG055500
Pavir.9NG055800 Pavir.9NG056000 Pavir.9NG056400 Pavir.9NG062800 Pavir.9NG062900 Pavir.9NG065100 Pavir.9NG073900 Pavir.9NG081700 Pavir.9NG082400 Pavir.9NG083500 Pavir.9NG084100 Pavir.9NG084300 Pavir.9NG090900 Pavir.9NG092100 Pavir.9NG095100 Pavir.9NG095300 Pavir.9NG100100 Pavir.9NG101000 Pavir.9NG101600 Pavir.9NG103100 Pavir.9NG113700 Pavir.9NG113800 Pavir.9NG114000 Pavir.9NG114600 Pavir.9NG116000
Pavir.9NG121700 Pavir.9NG121800 Pavir.9NG127700 Pavir.9NG132500 Pavir.9NG132800 Pavir.9NG139200 Pavir.9NG140500 Pavir.9NG142200 Pavir.9NG142900 Pavir.9NG151700 Pavir.9NG153700 Pavir.9NG154600 Pavir.9NG157400 Pavir.9NG158500 Pavir.9NG162500 Pavir.9NG162600 Pavir.9NG164000 Pavir.9NG164100 Pavir.9NG165400 Pavir.9NG166000 Pavir.9NG166600 Pavir.9NG174300 Pavir.9NG177000 Pavir.9NG181500 Pavir.9NG183400
Pavir.9NG184200 Pavir.9NG187500 Pavir.9NG193300 Pavir.9NG194000 Pavir.9NG194100 Pavir.9NG195000 Pavir.9NG196700 Pavir.9NG199400 Pavir.9NG199900 Pavir.9NG200700 Pavir.9NG201200 Pavir.9NG203300 Pavir.9NG203900 Pavir.9NG213000 Pavir.9NG213200 Pavir.9NG214800 Pavir.9NG222400 Pavir.9NG224700 Pavir.9NG224800 Pavir.9NG226700 Pavir.9NG229800 Pavir.9NG238200 Pavir.9NG239300 Pavir.9NG246800 Pavir.9NG254500
Pavir.9NG256200 Pavir.9NG258400 Pavir.9NG259500 Pavir.9NG264400 Pavir.9NG266100 Pavir.9NG276300 Pavir.9NG277500 Pavir.9NG279600 Pavir.9NG280800 Pavir.9NG286400 Pavir.9NG295300 Pavir.9NG300500 Pavir.9NG301300 Pavir.9NG306900 Pavir.9NG310800 Pavir.9NG311600 Pavir.9NG311700 Pavir.9NG312000 Pavir.9NG314500 Pavir.9NG321100 Pavir.9NG322000 Pavir.9NG328300 Pavir.9NG328600 Pavir.9NG329800 Pavir.9NG330600
Pavir.9NG334700 Pavir.9NG335100 Pavir.9NG340500 Pavir.9NG345300 Pavir.9NG345800 Pavir.9NG348400 Pavir.9NG350900 Pavir.9NG370900 Pavir.9NG374100 Pavir.9NG378800 Pavir.9NG379900 Pavir.9NG380400 Pavir.9NG382200 Pavir.9NG385000 Pavir.9NG386000 Pavir.9NG387600 Pavir.9NG388400 Pavir.9NG388600 Pavir.9NG394500 Pavir.9NG396500 Pavir.9NG397400 Pavir.9NG407300 Pavir.9NG407700 Pavir.9NG408800 Pavir.9NG409500
Pavir.9NG412700 Pavir.9NG414900 Pavir.9NG416500 Pavir.9NG421900 Pavir.9NG429600 Pavir.9NG433800 Pavir.9NG434800 Pavir.9NG436500 Pavir.9NG436600 Pavir.9NG438100 Pavir.9NG445000 Pavir.9NG445500 Pavir.9NG445600 Pavir.9NG446400 Pavir.9NG447500 Pavir.9NG448900 Pavir.9NG451100 Pavir.9NG454400 Pavir.9NG454900 Pavir.9NG459700 Pavir.9NG460700 Pavir.9NG460800 Pavir.9NG461200 Pavir.9NG461300 Pavir.9NG465300
Pavir.9NG472000 Pavir.9NG489600 Pavir.9NG489900 Pavir.9NG496200 Pavir.9NG497400 Pavir.9NG499000 Pavir.9NG505000 Pavir.9NG508800 Pavir.9NG511500 Pavir.9NG513600 Pavir.9NG518300 Pavir.9NG518700 Pavir.9NG518800 Pavir.9NG519300 Pavir.9NG524900 Pavir.9NG527300 Pavir.9NG528300 Pavir.9NG533000 Pavir.9NG535800 Pavir.9NG536900 Pavir.9NG538900 Pavir.9NG539500 Pavir.9NG542200 Pavir.9NG547000 Pavir.9NG547400
Pavir.9NG551600 Pavir.9NG553000 Pavir.9NG554100 Pavir.9NG555400 Pavir.9NG556700 Pavir.9NG560000 Pavir.9NG561600 Pavir.9NG564500 Pavir.9NG574900 Pavir.9NG575200 Pavir.9NG575300 Pavir.9NG580100 Pavir.9NG581100 Pavir.9NG582500 Pavir.9NG582700 Pavir.9NG583400 Pavir.9NG586400 Pavir.9NG587100 Pavir.9NG592600 Pavir.9NG592800 Pavir.9NG592900 Pavir.9NG593100 Pavir.9NG596100 Pavir.9NG597600 Pavir.9NG598100
Pavir.9NG600400 Pavir.9NG607900 Pavir.9NG609800 Pavir.9NG612200 Pavir.9NG614800 Pavir.9NG620800 Pavir.9NG623100 Pavir.9NG623500 Pavir.9NG628500 Pavir.9NG630100 Pavir.9NG630500 Pavir.9NG634100 Pavir.9NG636300 Pavir.9NG636400 Pavir.9NG637300 Pavir.9NG638200 Pavir.9NG640100 Pavir.9NG642500 Pavir.9NG644400 Pavir.9NG645800 Pavir.9NG648200 Pavir.9NG650700 Pavir.9NG650800 Pavir.9NG652400 Pavir.9NG655300
Pavir.9NG655400 Pavir.9NG659500 Pavir.9NG668400 Pavir.9NG670600 Pavir.9NG670700 Pavir.9NG673200 Pavir.9NG673900 Pavir.9NG675000 Pavir.9NG681100 Pavir.9NG681200 Pavir.9NG698600 Pavir.9NG708000 Pavir.9NG710400 Pavir.9NG710800 Pavir.9NG715900 Pavir.9NG716300 Pavir.9NG717600 Pavir.9NG721400 Pavir.9NG734400 Pavir.9NG740400 Pavir.9NG744900 Pavir.9NG745100 Pavir.9NG747900 Pavir.9NG753200 Pavir.9NG755300
Pavir.9NG765500 Pavir.9NG769400 Pavir.9NG775700 Pavir.9NG779200 Pavir.9NG781100 Pavir.9NG783000 Pavir.9NG784500 Pavir.9NG784900 Pavir.9NG790600 Pavir.9NG801300 Pavir.9NG801800 Pavir.9NG801900 Pavir.9NG803600 Pavir.9NG803900 Pavir.9NG804000 Pavir.9NG807200 Pavir.9NG807300 Pavir.9NG821200 Pavir.9NG821600 Pavir.9NG827500 Pavir.9NG828300 Pavir.9NG829500 Pavir.9NG831500 Pavir.9NG832200 Pavir.9NG838100
Pavir.9NG844500 Pavir.9NG845100 Pavir.9NG846300 Pavir.9NG850600 Pavir.J005300 Pavir.J006900 Pavir.J009700 Pavir.J011900 Pavir.J013500 Pavir.J016800 Pavir.J019400 Pavir.J020200 Pavir.J024400 Pavir.J027900 Pavir.J028300 Pavir.J037300 Pavir.J038200 Pavir.J043200 Pavir.J044700 Pavir.J045300 Pavir.J046000 Pavir.J049000 Pavir.J055800 Pavir.J062000 Pavir.J062100
Pavir.J064800 Pavir.J070400 Pavir.J071800 Pavir.J072900 Pavir.J079100 Pavir.J086300 Pavir.J095200 Pavir.J095700 Pavir.J096300 Pavir.J107200 Pavir.J108500 Pavir.J122900 Pavir.J125700 Pavir.J129400 Pavir.J138800 Pavir.J149200 Pavir.J152200 Pavir.J162500 Pavir.J162700 Pavir.J163200 Pavir.J165200 Pavir.J166100 Pavir.J168200 Pavir.J168300 Pavir.J170000
Pavir.J174500 Pavir.J177600 Pavir.J186000 Pavir.J187700 Pavir.J187800 Pavir.J190300 Pavir.J193300 Pavir.J193400 Pavir.J193500 Pavir.J193900 Pavir.J195000 Pavir.J197500 Pavir.J202600 Pavir.J207300 Pavir.J224400 Pavir.J233200 Pavir.J235300 Pavir.J238500 Pavir.J239700 Pavir.J242200 Pavir.J242400 Pavir.J244600 Pavir.J246800 Pavir.J247900 Pavir.J249100
Pavir.J249300 Pavir.J250300 Pavir.J252300 Pavir.J256700 Pavir.J259700 Pavir.J264000 Pavir.J266800 Pavir.J269200 Pavir.J271900 Pavir.J274700 Pavir.J279800 Pavir.J281100 Pavir.J286000 Pavir.J289300 Pavir.J289700 Pavir.J294500 Pavir.J295100 Pavir.J298300 Pavir.J300600 Pavir.J304300 Pavir.J305500 Pavir.J306700 Pavir.J320000 Pavir.J320400 Pavir.J321400
Pavir.J321900 Pavir.J330900 Pavir.J332200 Pavir.J334100 Pavir.J351000 Pavir.J353800 Pavir.J354000 Pavir.J359600 Pavir.J359900 Pavir.J362800 Pavir.J365500 Pavir.J365700 Pavir.J367500 Pavir.J369100 Pavir.J369200 Pavir.J376300 Pavir.J390200 Pavir.J390300 Pavir.J398300 Pavir.J402400 Pavir.J411600 Pavir.J413100 Pavir.J413500 Pavir.J415600 Pavir.J415900
Pavir.J422200 Pavir.J423800 Pavir.J424200 Pavir.J426700 Pavir.J428300 Pavir.J431600 Pavir.J432500 Pavir.J433800 Pavir.J434500 Pavir.J435900 Pavir.J436300 Pavir.J437300 Pavir.J440500 Pavir.J445200 Pavir.J446000 Pavir.J451800 Pavir.J453300 Pavir.J458200 Pavir.J461900 Pavir.J466800 Pavir.J471900 Pavir.J478700 Pavir.J479800 Pavir.J483100 Pavir.J483700
Pavir.J483900 Pavir.J485700 Pavir.J485900 Pavir.J486000 Pavir.J486100 Pavir.J486800 Pavir.J488500 Pavir.J489000 Pavir.J489100 Pavir.J489800 Pavir.J506500 Pavir.J506700 Pavir.J508700 Pavir.J509800 Pavir.J509900 Pavir.J514400 Pavir.J516200 Pavir.J522000 Pavir.J522900 Pavir.J523000 Pavir.J524500 Pavir.J526300 Pavir.J526600 Pavir.J529600 Pavir.J536400
Pavir.J539400 Pavir.J544900 Pavir.J548500 Pavir.J548600 Pavir.J560500 Pavir.J568200 Pavir.J569000 Pavir.J569300 Pavir.J569500 Pavir.J572600 Pavir.J573000 Pavir.J577000 Pavir.J577800 Pavir.J577900 Pavir.J579400 Pavir.J581600 Pavir.J584600 Pavir.J585800 Pavir.J586600 Pavir.J594100 Pavir.J598100 Pavir.J599500 Pavir.J600700 Pavir.J613900 Pavir.J614300
Pavir.J620000 Pavir.J622700 Pavir.J625000 Pavir.J625700 Pavir.J628500 Pavir.J632000 Pavir.J640200 Pavir.J642700 Pavir.J644100 Pavir.J645600 Pavir.J645900 Pavir.J646000 Pavir.J648600 Pavir.J652100 Pavir.J652700 Pavir.J656200 Pavir.J656600 Pavir.J662800 Pavir.J664800 Pavir.J665900 Pavir.J669300 Pavir.J670200 Pavir.J670300 Pavir.J671800 Pavir.J674500
Pavir.J677500 Pavir.J679800 Pavir.J690000 Pavir.J693600 Pavir.J695500 Pavir.J698700 Pavir.J699000 Pavir.J702100 Pavir.J707800 Pavir.J708700 Pavir.J710100 Pavir.J712600 Pavir.J718700 Pavir.J719000 Pavir.J719300 Pavir.J721300 Pavir.J721600 Pavir.J724400 Pavir.J730500 Pavir.J740200 Pavir.J740400 Pavir.J740600 Pavir.J743400 Pavir.J747000 Pavir.J749200
Pavir.J752200 Pavir.J755600 Pavir.J761200 Pavir.J761600 Pavir.J761800 Pavir.J765600 Pavir.J773400 Pavir.J776000 Pavir.J777500 Pavir.J777800 Pavir.J778600 Pavir.J778800 Pavir.J779300 Pavir.J789200
